One subsystem of Gut microbiome atlas model msp_0440, a genome-scale metabolic model of unclassified Roseburia (metagenomic species pangenome msp_0440): 13 reactions.
The model file names no subsystems; reactions are grouped by the subsystem or pathway that their identifiers have in BiGG, VMH, KEGG or MetaCyc, so a group may be only a fragment of its pathway.

1. 2-Acetolactate pyruvate-lyase (carboxylating), EC 2.2.1.6, 4.1.3.18
   2 Pyruvate + H+ => CO2 + ALCTT  (cytosol)

2. 2,3-Dihydroxy-3-methylbutanoate:NADP+ oxidoreductase (isomerizing), EC 1.1.1.86
   NADPH + H+ + ALCTT => NADP + 2,3-Dihydroxy-isovalerate  (cytosol)

3. 2,3-Dihydroxy-3-methylbutanoate hydro-lyase, EC 4.2.1.9
   2,3-Dihydroxy-isovalerate => H2O + 3-Methyl-2-oxobutanoate  (cytosol)

4. 5,10-Methylenetetrahydrofolate:3-methyl-2-oxobutanoate, EC 2.1.2.11
   H2O + 3-Methyl-2-oxobutanoate + 5-10-Methylenetetrahydrofolate <=> Tetrahydrofolate + 2-Dehydropantoate  (cytosol)

5. (R)-Pantoate:NADP+ 2-oxidoreductase, EC 1.1.1.169
   NADPH + H+ + 2-Dehydropantoate => NADP + Pantoate  (cytosol)

6. ATP:pantothenate 4'-phosphotransferase, EC 2.7.1.33, 2.7.1.34
   ATP + Pantetheine => ADP + Phosphopantetheine  (cytosol)

7. ATP:pantetheine-4'-phosphate adenylyltransferase, EC 2.7.7.3
   ATP + Phosphopantetheine <=> PPi + Dephospho-CoA  (cytosol)

8. ATP:dephospho-CoA 3'-phosphotransferase, EC 2.7.1.24
   ATP + Dephospho-CoA => ADP + CoA  (cytosol)

9. ATP:pantothenate 4'-phosphotransferase, EC 2.7.1.33
   ATP + N-Pantothenoylcysteine <=> ADP + (R)-4'-Phosphopantothenoyl-L-cysteine  (cytosol)

10. N-[(R)-4'-Phosphopantothenoyl]-L-cysteine carboxy-lyase, EC 4.1.1.36
   H+ + (R)-4'-Phosphopantothenoyl-L-cysteine => CO2 + Phosphopantetheine  (cytosol)

11. CoA:apo-[acyl-carrier-protein] pantetheinephosphotransferase, EC 2.7.8.7
   CoA + apo-ACP => Adenosine 3-5-bisphosphate + ACP  (cytosol)

12. ATP:pantothenate 4'-phosphotransferase, EC 2.7.1.33
   ATP + PAN => ADP + 4-phosphopantothenate  (cytosol)

13. phosphopantothenate-cysteine ligase, EC 6.3.2.5
   CTP + L-Cysteine + 4-phosphopantothenate => PPi + CMP + (R)-4'-Phosphopantothenoyl-L-cysteine  (cytosol)

Subsystem: Pantothenate and CoA biosynthesis